Protoporphyrin-IX biosynthesis in Sphingopyxis indica

Class: Porphyrin-containing compound metabolism. Proteins placed by automatic annotation (unreviewed entries).

Sub-pathway: 5-aminolevulinate from glycine
Step 1 of 1: 5-aminolevulinate synthase (EC 2.3.1.37). Genes: SAMN06295955_11643 (A0A239KU65)
  succinyl-CoA + glycine + H(+) = 5-aminolevulinate + CO2 + CoA [RHEA:12921]

Sub-pathway: coproporphyrinogen-III from 5-aminolevulinate
Step 1 of 4: porphobilinogen synthase (EC 4.2.1.24). Genes: SAMN06295955_103229 (A0A239GJT3)
  2 5-aminolevulinate = porphobilinogen + 2 H2O + H(+) [RHEA:24064]
Step 2 of 4: hydroxymethylbilane synthase (EC 2.5.1.61). Genes: hemC (SAMN06295955_107169, A0A239IEI5)
  4 porphobilinogen + H2O = hydroxymethylbilane + 4 NH4(+) [RHEA:13185]
Step 4 of 4: uroporphyrinogen decarboxylase (EC 4.1.1.37). Genes: hemE (SAMN06295955_107138, A0A239IDQ9)
  uroporphyrinogen III + 4 H(+) = coproporphyrinogen III + 4 CO2 [RHEA:19865]

Sub-pathway: protoporphyrinogen-IX from coproporphyrinogen-III (AdoMet route)
Step 1 of 1: coproporphyrinogen dehydrogenase (EC 1.3.98.3). Genes: SAMN06295955_11946 (A0A239L692)
  coproporphyrinogen III + 2 S-adenosyl-L-methionine = protoporphyrinogen IX + 2 5'-deoxyadenosine + 2 L-methionine + 2 CO2 [RHEA:15425]

Sub-pathway: protoporphyrin-IX from protoporphyrinogen-IX
Step 1 of 1. Genes: SAMN06295955_107139 (A0A239IBP2)
  protoporphyrinogen IX + 3 A = protoporphyrin IX + 3 AH2 [RHEA:62000]
